Organism: Mesobacillus persicus. Proteins placed by automatic annotation (unreviewed entries).

Sub-pathway: UDP from UMP (UMPK route)
Step 1 of 1: UMP kinase (EC 2.7.4.22). Genes: pyrH (SAMN05192533_10379, A0A1H7YPI9)
  UMP + ATP = UDP + ADP [RHEA:24400]

Sub-pathway: CTP from UDP
Step 2 of 2: CTP synthase (glutamine hydrolyzing) (EC 6.3.4.2). Genes: pyrG (SAMN05192533_114122, A0A1H8H8S2)
  UTP + L-glutamine + ATP + H2O = CTP + L-glutamate + ADP + phosphate + 2 H(+) [RHEA:26426]
  L-glutamine + H2O = L-glutamate + NH4(+) [RHEA:15889]
  UTP + NH4(+) + ATP = CTP + ADP + phosphate + 2 H(+) [RHEA:16597]

Pathway: CTP biosynthesis via de novo pathway (pyrimidine metabolism) in Mesobacillus persicus.
